Glycerolipid metabolism - Stygiolobus azoricus
KEGG pathway sazo00561
Organism: Stygiolobus azoricus (Prokaryotes > Archaea > Thermoproteota > Stygiolobus)
Derived from the reference map by orthology, which does not show that the pathway is active here.
Class: Metabolism > Lipid metabolism

## Reactions
- UDP-glucose => UDP-6-sulfoquinovose. UDP-glucose + Sulfite <=> UDP-6-sulfoquinovose + H2O (R05775, EC 3.13.1.1). Catalysed by UDP-sulfoquinovose synthase: D1868_08635.
- 1,2-Diacyl-sn-glycerol => 3-D-Glucosyl-1,2-diacylglycerol. UDP-glucose + 1,2-Diacyl-sn-glycerol <=> UDP + 3-D-Glucosyl-1,2-diacylglycerol (R02689, EC 2.4.1.336). Catalysed by 1,2-diacylglycerol 3-beta-glucosyltransferase: D1868_10245.
- D-Glycerate => 2-Phospho-D-glycerate. D-Glycerate + ATP <=> 2-Phospho-D-glycerate + ADP (R08572, EC 2.7.1.165). Catalysed by glycerate 2-kinase: D1868_09770.
